Pathway: Cyanoamino acid metabolism - Shewanella mesophila
KEGG pathway smes00460
Organism: Shewanella mesophila (Prokaryotes > Bacteria > other Gammaproteobacteria > Shewanella)
The steps and any description are KEGG's general ones. This genome's genes are matched to them by orthology.
Only part of this genome's gene assignments is listed here.
Class: Metabolism > Metabolism of other amino acids

Reactions:
  L-Asparagine => L-Aspartate. L-Asparagine + H2O <=> L-Aspartate + Ammonia (R00485, EC 3.5.1.1). Catalysed by L-asparaginase: ansA (K0I73_09625); L-asparaginase / beta-aspartyl-peptidase: K0I73_10380.
  3-Cyano-L-alanine => gamma-Glutamyl-beta-cyanoalanine. 3-Cyano-L-alanine + L-Glutamate <=> gamma-Glutamyl-beta-cyanoalanine + H2O (R03970, EC 2.3.2.2). Catalysed by gamma-glutamyltranspeptidase / glutathione hydrolase: ggt (K0I73_10300).
  3-Aminopropiononitrile => gamma-Glutamyl-beta-aminopropiononitrile. 3-Aminopropiononitrile + L-Glutamate <=> gamma-Glutamyl-beta-aminopropiononitrile + H2O (R03971, EC 2.3.2.2). Catalysed by gamma-glutamyltranspeptidase / glutathione hydrolase: ggt.
  Dhurrin => (S)-4-Hydroxymandelonitrile. Dhurrin + H2O <=> (S)-4-Hydroxymandelonitrile + beta-D-Glucose (R10035, EC 3.2.1.21). Catalysed by beta-glucosidase: K0I73_12130, K0I73_12190; beta-glucosidase: K0I73_12140.
  Glycine <=> L-Serine. 5,10-Methylenetetrahydrofolate + Glycine + H2O <=> Tetrahydrofolate + L-Serine (R00945, EC 2.1.2.1). Catalysed by glycine hydroxymethyltransferase: K0I73_13325.
  Prunasin => Mandelonitrile. Prunasin + H2O <=> Mandelonitrile + D-Glucose (R02558, EC 3.2.1.21). Catalysed by beta-glucosidase: K0I73_12130, K0I73_12190; beta-glucosidase: K0I73_12140.
  Amygdalin => Prunasin. Prunasin + D-Glucose <=> Amygdalin + H2O (R02985, EC 3.2.1.21). Catalysed by beta-glucosidase: K0I73_12130, K0I73_12190; beta-glucosidase: K0I73_12140.
  Lotaustralin => (2R)-2-Hydroxy-2-methylbutanenitrile. Lotaustralin + H2O <=> (2R)-2-Hydroxy-2-methylbutanenitrile + beta-D-Glucose (R10039, EC 3.2.1.21). Catalysed by beta-glucosidase: K0I73_12130, K0I73_12190; beta-glucosidase: K0I73_12140.
  Linamarin => Acetone cyanohydrin. Linamarin + H2O <=> Acetone cyanohydrin + beta-D-Glucose (R10040, EC 3.2.1.21). Catalysed by beta-glucosidase: K0I73_12130, K0I73_12190; beta-glucosidase: K0I73_12140.
